UMP biosynthesis via salvage pathway in Corchorus capsularis

Class: Pyrimidine metabolism. Proteins placed by automatic annotation (unreviewed entries).

Sub-pathway: UMP from uridine
Step 1 of 1: uridine/cytidine kinase (EC 2.7.1.48). Genes: CCACVL1_11172 (A0A1R3IMJ5)
  uridine + ATP = UMP + ADP + H(+) [RHEA:16825]
  cytidine + ATP = CMP + ADP + H(+) [RHEA:24674]
Step 1 of 1: uridine/cytidine kinase (EC 2.7.1.48). Genes: CCACVL1_24902 (A0A1R3GMP7)
  cytidine + ATP = CMP + ADP + H(+) [RHEA:24674]
  uridine + ATP = UMP + ADP + H(+) [RHEA:16825]

Not placed at a step:
Other members. Genes: CCACVL1_21163 (A0A1R3H7U3)
